EMBL GEMs Stenotrophomonas daejeonensis JCM 16244: NAD Metabolism
Organism: Stenotrophomonas daejeonensis JCM 16244
4 reactions and 4 genes.
The model file names no subsystems; reactions are grouped by the subsystem or pathway that their identifiers have in BiGG, VMH, KEGG or MetaCyc, so a group may be only a fragment of its pathway.

1. Nicotinate-mononucleotide adenylyltransferase (NADS2), EC 6.3.5.1
   ATP + Deamino-NAD+ + L-Glutamine + H2O => AMP + L-Glutamate + H+ + NAD+ + Diphosphate  (cytosol)
   Genes: WP_057639920.1 or WP_057641834.1

2. Nicotinamide ribonucleotide phosphohydrolase (NMNHYD), EC 3.1.3.5
   H2O + NMN => Phosphate + N Ribosylnicotinamide C11H15N2O5  (cytosol)
   Genes: WP_057639895.1 or WP_057640766.1

3. Nicotinate D-ribonucleotide synthase (ATP) (NICRNS), EC 2.7.1.173
   ATP + Nicotinate D-ribonucleoside => ADP + H+ + Nicotinate D-ribonucleotide  (cytosol)
   Genes: WP_057639895.1 or WP_057640766.1

4. 5'-nucleotidase (NT5C), EC 3.1.3.5
   H2O + Nicotinate D-ribonucleotide => Phosphate + Nicotinate D-ribonucleoside  (cytosol)

Genes: WP_057639920.1, WP_057641834.1, WP_057639895.1, WP_057640766.1